Pathway: D-Amino acid metabolism - Pelagovum pacificum
KEGG pathway ppaf00470
Organism: Pelagovum pacificum (Prokaryotes > Bacteria > Alphaproteobacteria > Pelagovum)
Derived from the reference map by orthology, which does not show that the pathway is active here.
Class: Metabolism > Metabolism of other amino acids

Hydroxyproline degradation, trans-4-hydroxy-L-proline => 2-oxoglutarate (module M00948, partly present)
Step 1: Hydroxyproline <=> cis-4-Hydroxy-D-proline (R03296, EC 5.1.1.8). Catalysed by 4-hydroxyproline epimerase: I8N54_03040.
Step 2: cis-4-Hydroxy-D-proline => 1-Pyrroline-4-hydroxy-2-carboxylate. Reaction R11428. No gene is listed for this step.
Step 3: 1-Pyrroline-4-hydroxy-2-carboxylate => 2,5-Dioxopentanoate. 1-Pyrroline-4-hydroxy-2-carboxylate + H2O <=> 2,5-Dioxopentanoate + Ammonia (R02280, EC 3.5.4.22). Catalysed by 1-pyrroline-4-hydroxy-2-carboxylate deaminase: I8N54_03055.
Step 4: 2,5-Dioxopentanoate => 2-Oxoglutarate. 2,5-Dioxopentanoate + NADP+ + H2O <=> 2-Oxoglutarate + NADPH + H+ (R00264, EC 1.2.1.26). Catalysed by 2,5-dioxopentanoate dehydrogenase: I8N54_02200.

Further reactions
  D-Arginine => 5-Guanidino-2-oxopentanoate. D-Arginine + Acceptor + H2O <=> 5-Guanidino-2-oxopentanoate + Ammonia + Reduced acceptor (R11018, EC 1.4.99.6). Catalysed by D-arginine dehydrogenase: I8N54_15180.
  D-Ornithine <=> 5-Amino-2-oxopentanoic acid. D-Ornithine + 2-Oxo acid <=> 5-Amino-2-oxopentanoic acid + D-Amino acid (R02459, EC 2.6.1.21). Catalysed by D-alanine transaminase: I8N54_17375.
  D-Arginine <=> 5-Guanidino-2-oxopentanoate. D-Arginine + 2-Oxo acid <=> 5-Guanidino-2-oxopentanoate + D-Amino acid (R02924, EC 2.6.1.21). Catalysed by D-alanine transaminase: I8N54_17375.
  L-Alanine <=> D-Alanine (R00401, EC 5.1.1.1). Catalysed by alanine racemase: alr (I8N54_05840).
  D-Alanine <=> Pyruvate. D-Alanine + 2-Oxoglutarate <=> Pyruvate + D-Glutamate (R01148, EC 2.6.1.21). Catalysed by D-alanine transaminase: I8N54_17375.
  D-Alanine => D-Alanyl-D-alanine. ATP + 2 D-Alanine <=> ADP + Orthophosphate + D-Alanyl-D-alanine (R01150, EC 6.3.2.4). Catalysed by D-alanine-D-alanine ligase: I8N54_13675.
  D-Alanine <=> Pyruvate. D-Amino acid + Pyruvate <=> 2-Oxo acid + D-Alanine (R01344, EC 2.6.1.21). Catalysed by D-alanine transaminase: I8N54_17375.
  D-Glutamine => D-Glutamate. D-Glutamine + H2O <=> D-Glutamate + Ammonia (R01579, EC 3.5.1.2). Catalysed by phosphoribosylformylglycinamidine synthase subunit PurQ / glutaminase: purQ (I8N54_10980).
  D-Glutamate => UDP-N-acetylmuramoyl-L-alanyl-D-glutamate. ATP + UDP-N-acetylmuramoyl-L-alanine + D-Glutamate <=> ADP + Orthophosphate + UDP-N-acetylmuramoyl-L-alanyl-D-glutamate (R02783, EC 6.3.2.9). Catalysed by UDP-N-acetylmuramoylalanine--D-glutamate ligase: I8N54_06170.
  D-Glutamate => N-Acetyl-D-glutamate. D-Glutamate + Acetyl-CoA <=> N-Acetyl-D-glutamate + CoA (R13096, EC 2.3.1.-). Catalysed by D-glutamate N-acetyltransferase: I8N54_16620.
  N-Acetyl-D-glutamate <=> N-Acetyl-L-glutamate (R13097, EC 5.1.1.25). Catalysed by L-Ala-D/L-Glu epimerase / N-acetyl-D-glutamate racemase: I8N54_01420.
  L-Glutamate <=> D-Glutamate (R00260, EC 5.1.1.3). Catalysed by glutamate racemase: I8N54_08510.
  D-Phenylalanine => Phenylpyruvate. D-Phenylalanine + H2O + Quinone <=> Phenylpyruvate + Ammonia + Hydroquinone (R01374, EC 1.4.5.1). Catalysed by D-amino-acid dehydrogenase: I8N54_17730.
  D-Phenylalanine <=> Phenylpyruvate. D-Phenylalanine + 2-Oxoglutarate <=> Phenylpyruvate + D-Glutamate (R01582, EC 2.6.1.21). Catalysed by D-alanine transaminase: I8N54_17375.
  LL-2,6-Diaminoheptanedioate <=> meso-2,6-Diaminoheptanedioate (R02735, EC 5.1.1.7). Catalysed by diaminopimelate epimerase: I8N54_00260.
  meso-2,6-Diaminoheptanedioate => L-Lysine. meso-2,6-Diaminoheptanedioate <=> L-Lysine + CO2 (R00451, EC 4.1.1.20). Catalysed by diaminopimelate decarboxylase: I8N54_03115, I8N54_11470, lysA (I8N54_16670).
  D-Lysine => 6-Amino-2-oxohexanoate. D-Lysine + 2-Oxo acid <=> 6-Amino-2-oxohexanoate + D-Amino acid (R02851, EC 2.6.1.21). Catalysed by D-alanine transaminase: I8N54_17375.
